MapMan bin: Lipid metabolism > fatty acid synthesis > citrate shuttle > mitochondrial dicarboxylate transporter
Species: Galdieria sulphuraria
Database: MapMan bin assignment (Mercator4 X4, Ensembl Plants 39)
Identifier: 5.1.1.1
Parent bin: Lipid metabolism > fatty acid synthesis > citrate shuttle

Genes assigned to this bin (2):
- Gasu_46890 (mitochondrial carrier, oxoglutarate:malate antiporter)
- Gasu_56610 (mitochondrial carrier, oxoglutarate:malate antiporter)
